# Carbohydrate metabolism > starch metabolism > granule initiation > initiation factor (PTST3)

Organism: Cardamine hirsuta
Source: MapMan bin assignment (PLAZA 5.0)

Genes assigned to this bin (1):
- CARHR209920

Identifier: 3.2.1.2
Parent bin: Carbohydrate metabolism > starch metabolism > granule initiation
